Organism: Homo sapiens
Evidence: text mining, prediction, high-throughput screens or automatic expansion of pathway diagrams; not curated as such by hand

Text-mined or predicted regulation:
1. Transcription factors without a cited paper, each regulates transcription of [this gene product]: CTCF, EGR1, FOXA1 [PAZAR, DoRothEA confidence D]

Intercellular roles and location: cell surface, ecm, extracellular, plasma membrane, secreted

Target: IGKV1-5
Identifier: P01602
Protein name: Immunoglobulin kappa variable 1-5